Monobactam biosynthesis - Streptomyces phaeolivaceus
KEGG pathway sphv00261
Organism: Streptomyces phaeolivaceus (Prokaryotes > Bacteria > Actinomycetota > Streptomyces)
Derived from the reference map by orthology, which does not show that the pathway is active here.
Class: Metabolism > Biosynthesis of other secondary metabolites

Reactions
- L-4-Hydroxyphenylglycine + L-Arginine + L-Serine => Nocardicin G. 5 ATP + 3 L-4-Hydroxyphenylglycine + L-Arginine + L-Serine + H2O <=> 5 AMP + 5 Diphosphate + Nocardicin G + L-4-Hydroxyphenylglycyl-L-arginine (R10880). Catalysed by MbtH protein: F9278_28250, F9278_34520, F9278_34540, F9278_34570, F9278_45085.
- L-Aspartate => 4-Phospho-L-aspartate. ATP + L-Aspartate <=> ADP + 4-Phospho-L-aspartate (R00480, EC 2.7.2.4). Catalysed by aspartate kinase: F9278_26820.
- Sulfate => Adenylyl sulfate. ATP + Sulfate <=> Diphosphate + Adenylyl sulfate (R00529, EC 2.7.7.4). Catalysed by sulfate adenylyltransferase subunit 1: F9278_37195, F9278_38235; sulfate adenylyltransferase subunit 2: cysD (F9278_37200), cysD (F9278_38240).
- Pyruvate + L-Aspartate 4-semialdehyde => (2S,4S)-4-Hydroxy-2,3,4,5-tetrahydrodipicolinate. L-Aspartate 4-semialdehyde + Pyruvate <=> (2S,4S)-4-Hydroxy-2,3,4,5-tetrahydrodipicolinate + H2O (R10147, EC 4.3.3.7). Catalysed by 4-hydroxy-tetrahydrodipicolinate synthase: F9278_09510, dapA (F9278_09630), F9278_13730, dapA (F9278_36000), F9278_41810.
- (2S,4S)-4-Hydroxy-2,3,4,5-tetrahydrodipicolinate => 2,3,4,5-Tetrahydrodipicolinate. 2,3,4,5-Tetrahydrodipicolinate + NAD+ + H2O <=> (2S,4S)-4-Hydroxy-2,3,4,5-tetrahydrodipicolinate + NADH + H+ (R04198, EC 1.17.1.8). Catalysed by 4-hydroxy-tetrahydrodipicolinate reductase: F9278_35980, F9278_45190.
- (2S,4S)-4-Hydroxy-2,3,4,5-tetrahydrodipicolinate => 2,3,4,5-Tetrahydrodipicolinate. 2,3,4,5-Tetrahydrodipicolinate + NADP+ + H2O <=> (2S,4S)-4-Hydroxy-2,3,4,5-tetrahydrodipicolinate + NADPH + H+ (R04199, EC 1.17.1.8). Catalysed by 4-hydroxy-tetrahydrodipicolinate reductase: F9278_35980, F9278_45190.

Other genes on the map
- F9278_14440: aspartate-semialdehyde dehydrogenase [K00133; EC 1.2.1.11]
- F9278_26825: aspartate-semialdehyde dehydrogenase [K00133; EC 1.2.1.11]
